Organism: Oryza sativa Japonica Group

Ligands in cell-cell communication lists:
ARF (ADP-ribosylation factor 2): listed by PlantPhoneDB; from orthologs
C7IXQ3: listed by PlantPhoneDB; from orthologs
C7J9G0: listed by PlantPhoneDB; from orthologs
C7J9K5: listed by PlantPhoneDB; from orthologs
EXPB16 (Expansin-B16): listed by PlantPhoneDB; from orthologs
EXPB17 (Expansin-B17): listed by PlantPhoneDB; from orthologs
GPA1 (Guanine nucleotide-binding protein alpha-1 subunit): listed by PlantPhoneDB; from orthologs
GSTF1 (Probable glutathione S-transferase GSTF1): listed by PlantPhoneDB; from orthologs
GSTF2 (Probable glutathione S-transferase GSTF2): listed by PlantPhoneDB; from orthologs
HSP81-1 (Heat shock protein 81-1): listed by PlantPhoneDB; from orthologs
HSP81-2 (Heat shock protein 81-2): listed by PlantPhoneDB; from orthologs
HSP81-3 (Heat shock protein 81-3): listed by PlantPhoneDB; from orthologs
Os01g0110800: listed by PlantPhoneDB; from orthologs
Os01g0158600: listed by PlantPhoneDB; from orthologs
Os01g0160200: listed by PlantPhoneDB; from orthologs
Os01g0163000: listed by PlantPhoneDB; from orthologs
Os01g0265100: listed by PlantPhoneDB; from orthologs
Os01g0369700: listed by PlantPhoneDB; from orthologs
Os01g0370200: listed by PlantPhoneDB; from orthologs
Os01g0371500: listed by PlantPhoneDB; from orthologs
Os01g0372400: listed by PlantPhoneDB; from orthologs
Os01g0374000: listed by PlantPhoneDB; from orthologs
Os01g0729400: listed by PlantPhoneDB; from orthologs
Os01g0813400 (ADP-ribosylation factor 1): listed by PlantPhoneDB; from orthologs
Os01g0955000: listed by PlantPhoneDB; from orthologs
Os02g0153200: listed by PlantPhoneDB; from orthologs
Os02g0153400: listed by PlantPhoneDB; from orthologs
Os02g0153700: listed by PlantPhoneDB; from orthologs
Os02g0153900: listed by PlantPhoneDB; from orthologs
Os02g0154200: listed by PlantPhoneDB; from orthologs
Os03g0135300: listed by PlantPhoneDB; from orthologs
Os04g0349700: listed by PlantPhoneDB; from orthologs
Os04g0480500: listed by PlantPhoneDB; from orthologs
Os05g0104200: listed by PlantPhoneDB; from orthologs
Os05g0104700: listed by PlantPhoneDB; from orthologs
Os06g0716700: listed by PlantPhoneDB; from orthologs
Os08g0425700: listed by PlantPhoneDB; from orthologs
Os08g0505900: listed by PlantPhoneDB; from orthologs
Os09g0394900: listed by PlantPhoneDB; from orthologs
Os12g0211500: listed by PlantPhoneDB; from orthologs
Os12g0222900: listed by PlantPhoneDB; from orthologs
Q0D9G9: listed by PlantPhoneDB; from orthologs
Q0DLF8: listed by PlantPhoneDB; from orthologs
Q0JQH1: listed by PlantPhoneDB; from orthologs
Q0JQY4: listed by PlantPhoneDB; from orthologs
Q2QVT8: listed by PlantPhoneDB; from orthologs
Q5VR20: listed by PlantPhoneDB; from orthologs
Q5Z664: listed by PlantPhoneDB; from orthologs
Q5Z675: listed by PlantPhoneDB; from orthologs
Q5ZCM3: listed by PlantPhoneDB; from orthologs
Q5ZEK5: listed by PlantPhoneDB; from orthologs
Q653X6: listed by PlantPhoneDB; from orthologs
Q66RK3: listed by PlantPhoneDB; from orthologs
Q67IT1: listed by PlantPhoneDB; from orthologs
Q67IT6: listed by PlantPhoneDB; from orthologs
Q67IT8: listed by PlantPhoneDB; from orthologs
Q67IT9: listed by PlantPhoneDB; from orthologs
Q6H7T6: listed by PlantPhoneDB; from orthologs
Q6I5I5: listed by PlantPhoneDB; from orthologs
Q75K58: listed by PlantPhoneDB; from orthologs
Q75M20: listed by PlantPhoneDB; from orthologs
Q7XKS4: listed by PlantPhoneDB; from orthologs
Q8LJN7: listed by PlantPhoneDB; from orthologs
Q9AS53: listed by PlantPhoneDB; from orthologs
Q9LGK8: listed by PlantPhoneDB; from orthologs
Q9LGL4: listed by PlantPhoneDB; from orthologs
Q9LGN1: listed by PlantPhoneDB; from orthologs
RPS27AA (Ubiquitin-ribosomal protein eS31z fusion protein): listed by PlantPhoneDB; from orthologs
RPS27AB (Ubiquitin-ribosomal protein eS31y fusion protein): listed by PlantPhoneDB; from orthologs
Ub-CEP52-1 (Ubiquitin-ribosomal protein eL40z fusion protein): listed by PlantPhoneDB; from orthologs
Ub-CEP52-2 (Ubiquitin-ribosomal protein eL40y fusion protein): listed by PlantPhoneDB; from orthologs

Receptor: Q653C0